Fatty acid degradation in Anopheles gambiae str. PEST
Subsystem of Path2Models BMID000000141627, a genome-scale metabolic model of Anopheles gambiae str. PEST. It holds 33 reactions and 36 genes.
The model assigns no subsystems; reactions are grouped by the KEGG pathway of their KEGG reaction, so a group may be only a fragment of its pathway. Arrows are two-way because the pipeline did not curate directions.

1. myristoyl-CoA:acetylCoA C-myristoyltransferase, EC 2.3.1.155, 2.3.1.16, 2.3.1.9
   CoA + 3-oxopalmitoyl-CoA(4-) ⇌ acetyl-CoA(4-) + myristoyl-CoA(4-)  (intracellular)
   Genes: AgaP_AGAP006821 or AgaP_AGAP011827
   KEGG R03991

2. Lauroyl-CoA:acetyl-CoA C-acyltransferase, EC 2.3.1.155, 2.3.1.16, 2.3.1.9
   CoA + 3-oxotetradecanoyl-CoA ⇌ acetyl-CoA(4-) + lauroyl-CoA(4-)  (intracellular)
   Genes: AgaP_AGAP006821 or AgaP_AGAP011827
   KEGG R03858

3. Decanoyl-CoA:acetyl-CoA C-acyltransferase, EC 2.3.1.155, 2.3.1.16, 2.3.1.9
   CoA + 3-oxolauroyl-CoA ⇌ acetyl-CoA(4-) + decanoyl-CoA  (intracellular)
   Genes: AgaP_AGAP006821 or AgaP_AGAP011827
   KEGG R04742

4. Octanoyl-CoA:acetyl-CoA C-acyltransferase, EC 2.3.1.155, 2.3.1.16, 2.3.1.9
   CoA + 3-oxodecanoyl-CoA ⇌ acetyl-CoA(4-) + octanoyl-CoA(4-)  (intracellular)
   Genes: AgaP_AGAP006821 or AgaP_AGAP011827
   KEGG R03778

5. Hexanoyl-CoA:acetyl-CoA C-acyltransferase, EC 2.3.1.155, 2.3.1.16, 2.3.1.9
   CoA + 3-oxooctanoyl-CoA ⇌ acetyl-CoA(4-) + hexanoyl-CoA  (intracellular)
   Genes: AgaP_AGAP006821 or AgaP_AGAP011827
   KEGG R04747

6. butanoyl-CoA:acetyl-CoA C-butanoyltransferase, EC 2.3.1.155, 2.3.1.16, 2.3.1.9
   CoA + 3-oxohexanoyl-CoA ⇌ acetyl-CoA(4-) + butanoyl-CoA  (intracellular)
   Genes: AgaP_AGAP006821 or AgaP_AGAP011827 or AgaP_AGAP001318 or AgaP_AGAP011329
   KEGG R01177

7. Acetyl-CoA:acetyl-CoA C-acetyltransferase, EC 2.3.1.16, 2.3.1.9
   CoA + acetoacetyl-CoA(4-) ⇌ 2 acetyl-CoA(4-)  (intracellular)
   Genes: AgaP_AGAP001318 or AgaP_AGAP011329
   KEGG R00238

8. Butanoyl-CoA:oxygen 2-oxidoreductase, EC 1.3.3.6, 1.3.8.1, 1.3.8.7, 1.3.99.-, 1.3.99.2, 1.3.99.3
   H(+) + crotonoyl-CoA(4-) + FADH2 ⇌ H(+) + butanoyl-CoA + FAD  (intracellular)
   Genes: AgaP_AGAP009783 or AgaP_AGAP001951 or AgaP_AGAP008602 or AgaP_AGAP005662 or AgaP_AGAP007958 or AgaP_AGAP008016 or AgaP_AGAP011798
   KEGG R01175

9. Hexanoyl-CoA:(acceptor) 2,3-oxidoreductase, EC 1.3.3.6, 1.3.8.1, 1.3.8.7, 1.3.8.8, 1.3.99.-, 1.3.99.13, 1.3.99.2, 1.3.99.3
   H(+) + FADH2 + trans-hex-2-enoyl-CoA ⇌ H(+) + hexanoyl-CoA + FAD  (intracellular)
   Genes: AgaP_AGAP009783 or AgaP_AGAP001951 or AgaP_AGAP008602 or AgaP_AGAP005662 or AgaP_AGAP007958 or AgaP_AGAP008016 or AgaP_AGAP011798 or AgaP_AGAP011834
   KEGG R04751

10. Octanoyl-CoA:oxygen 2-oxidoreductase, EC 1.3.3.6, 1.3.8.7, 1.3.8.8, 1.3.99.-, 1.3.99.13, 1.3.99.3
   H(+) + octanoyl-CoA(4-) + FAD ⇌ H(+) + FADH2 + trans-oct-2-enoyl-CoA  (intracellular)
   Genes: AgaP_AGAP005662 or AgaP_AGAP007958 or AgaP_AGAP008016 or AgaP_AGAP011798 or AgaP_AGAP011834
   KEGG R03777

11. (S)-Hydroxyoctanoyl-CoA hydro-lyase, EC 4.2.1.17, 4.2.1.74
   H2O + trans-oct-2-enoyl-CoA ⇌ (S)-3-hydroxyoctanoyl-CoA  (intracellular)
   Genes: AgaP_AGAP007784 or AgaP_AGAP011833
   KEGG R04746

12. (S)-hydroxyoctanoyl-CoA:NAD+ oxidoreductase, EC 1.1.1.211, 1.1.1.35
   H(+) + NADH(2-) + 3-oxooctanoyl-CoA ⇌ (S)-3-hydroxyoctanoyl-CoA + NAD(+)  (intracellular)
   Genes: AgaP_AGAP007784
   KEGG R04745

13. (S)-3-Hydroxyhexadecanoyl-CoA:NAD+ oxidoreductase, EC 1.1.1.211, 1.1.1.35
   H(+) + NADH(2-) + 3-oxopalmitoyl-CoA(4-) ⇌ NAD(+) + (S)-3-hydroxypalmitoyl-CoA  (intracellular)
   Genes: AgaP_AGAP007784
   KEGG R04737

14. (S)-3-Hydroxyhexadecanoyl-CoA hydro-lyase, EC 4.2.1.17, 4.2.1.74
   H2O + (E)-hexadec-2-enoyl-CoA ⇌ (S)-3-hydroxypalmitoyl-CoA  (intracellular)
   Genes: AgaP_AGAP007784 or AgaP_AGAP011833
   KEGG R04738

15. (S)-3-Hydroxytetradecanoyl-CoA:NAD+ oxidoreductase, EC 1.1.1.211, 1.1.1.35
   H(+) + NADH(2-) + 3-oxotetradecanoyl-CoA ⇌ (S)-3-hydroxytetradecanoyl-CoA + NAD(+)  (intracellular)
   Genes: AgaP_AGAP007784
   KEGG R04739

16. (S)-3-Hydroxytetradecanoyl-CoA hydro-lyase, EC 4.2.1.17, 4.2.1.74
   H2O + trans-tetradec-2-enoyl-CoA ⇌ (S)-3-hydroxytetradecanoyl-CoA  (intracellular)
   Genes: AgaP_AGAP007784 or AgaP_AGAP011833
   KEGG R04740

17. (S)-3-hydroxydodecanoyl-CoA:NAD+ oxidoreductase, EC 1.1.1.211, 1.1.1.35
   H(+) + NADH(2-) + 3-oxolauroyl-CoA ⇌ (S)-3-hydroxylauroyl-CoA + NAD(+)  (intracellular)
   Genes: AgaP_AGAP007784
   KEGG R04741

18. (S)-3-Hydroxydodecanoyl-CoA hydro-lyase, EC 4.2.1.17, 4.2.1.74
   H2O + trans-dodec-2-enoyl-CoA(4-) ⇌ (S)-3-hydroxylauroyl-CoA  (intracellular)
   Genes: AgaP_AGAP007784 or AgaP_AGAP011833
   KEGG R04170

19. (S)-hydroxydecanoyl-CoA:NAD+ oxidoreductase, EC 1.1.1.211, 1.1.1.35
   H(+) + NADH(2-) + 3-oxodecanoyl-CoA ⇌ (S)-3-hydroxydecanoyl-CoA + NAD(+)  (intracellular)
   Genes: AgaP_AGAP007784
   KEGG R04743

20. (S)-Hydroxydecanoyl-CoA hydro-lyase, EC 4.2.1.17, 4.2.1.74
   H2O + trans-dec-2-enoyl-CoA ⇌ (S)-3-hydroxydecanoyl-CoA  (intracellular)
   Genes: AgaP_AGAP007784 or AgaP_AGAP011833
   KEGG R04744

21. (S)-hydroxyhexanoyl-CoA:NAD+ oxidoreductase, EC 1.1.1.211, 1.1.1.35
   H(+) + NADH(2-) + 3-oxohexanoyl-CoA ⇌ (S)-3-hydroxyhexanoyl-CoA + NAD(+)  (intracellular)
   Genes: AgaP_AGAP007784
   KEGG R04748

22. (S)-Hydroxyhexanoyl-CoA hydro-lyase, EC 4.2.1.-, 4.2.1.17, 4.2.1.74
   H2O + trans-hex-2-enoyl-CoA ⇌ (S)-3-hydroxyhexanoyl-CoA  (intracellular)
   Genes: AgaP_AGAP007784 or AgaP_AGAP011833
   KEGG R04749

23. primary_alcohol:NAD+ oxidoreductase, EC 1.1.1.1, 1.1.1.71
   H(+) + NADH(2-) + aldehyde ⇌ NAD(+) + a primary alcohol  (intracellular)
   Genes: AgaP_AGAP010499
   KEGG R00623, R07326

24. Aldehyde:NAD+ oxidoreductase, EC 1.2.1.3, 1.2.1.5
   H2O + aldehyde + NAD(+) ⇌ 2 H(+) + NADH(2-) + fatty acid anion  (intracellular)
   Genes: AgaP_AGAP000881 or AgaP_AGAP003578 or AgaP_AGAP003652 or MetaCyc_GDCH_28561_MONOMER or MetaCyc_GDCH_28650_MONOMER
   KEGG R00538, R00631

25. Decanoyl-CoA:(acceptor) 2,3-oxidoreductase, EC 1.3.3.6, 1.3.8.7, 1.3.8.8, 1.3.99.-, 1.3.99.13, 1.3.99.3
   H(+) + FADH2 + trans-dec-2-enoyl-CoA ⇌ H(+) + decanoyl-CoA + FAD  (intracellular)
   Genes: AgaP_AGAP005662 or AgaP_AGAP007958 or AgaP_AGAP008016 or AgaP_AGAP011798 or AgaP_AGAP011834
   KEGG R04754

26. Lauroyl-CoA:(acceptor) 2,3-oxidoreductase, EC 1.3.3.6, 1.3.8.7, 1.3.8.8, 1.3.99.-, 1.3.99.13, 1.3.99.3
   H(+) + lauroyl-CoA(4-) + FAD ⇌ H(+) + FADH2 + trans-dodec-2-enoyl-CoA(4-)  (intracellular)
   Genes: AgaP_AGAP005662 or AgaP_AGAP007958 or AgaP_AGAP008016 or AgaP_AGAP011798 or AgaP_AGAP011834
   KEGG R03857

27. Tetradecanoyl-CoA:(acceptor) 2,3-oxidoreductase, EC 1.3.3.6, 1.3.8.7, 1.3.8.8, 1.3.8.9, 1.3.99.-, 1.3.99.13, 1.3.99.3
   H(+) + myristoyl-CoA(4-) + FAD ⇌ H(+) + FADH2 + trans-tetradec-2-enoyl-CoA  (intracellular)
   Genes: AgaP_AGAP005662 or AgaP_AGAP007958 or AgaP_AGAP008016 or AgaP_AGAP011798 or AgaP_AGAP008769 or AgaP_AGAP011834
   KEGG R03990

28. (S)-3-Hydroxybutanoyl-CoA hydro-lyase, EC 4.2.1.-, 4.2.1.116, 4.2.1.17, 4.2.1.55
   H2O + crotonoyl-CoA(4-) ⇌ (S)-3-hydroxybutanoyl-CoA(4-)  (intracellular)
   Genes: AgaP_AGAP007784 or AgaP_AGAP011833
   KEGG R03026

29. cis,cis-3,6-Dodecadienoyl-CoA delta3-cis-delta2-trans-isomerase, EC 5.3.3.8
   trans,cis-Lauro-2,6-dienoyl-CoA ⇌ cis,cis-3,6-Dodecadienoyl-CoA  (intracellular)
   Genes: AgaP_AGAP006651 or AgaP_AGAP010130
   KEGG R04756

30. Glutaryl-CoA:(acceptor) 2,3-oxidoreductase (decarboxylating), EC 1.3.8.6, 1.3.99.7
   H(+) + CO(2) + crotonoyl-CoA(4-) + FADH2 ⇌ 2 H(+) + glutaryl-CoA(5-) + FAD  (intracellular)
   Genes: AgaP_AGAP008501
   KEGG R02487

31. Palmitoyl-CoA:oxygen 2-oxidoreductase, EC 1.3.3.6, 1.3.8.7, 1.3.8.8, 1.3.8.9, 1.3.99.-, 1.3.99.13, 1.3.99.3
   H(+) + palmitoyl-CoA + FAD ⇌ H(+) + FADH2 + (E)-hexadec-2-enoyl-CoA  (intracellular)
   Genes: AgaP_AGAP005662 or AgaP_AGAP007958 or AgaP_AGAP008016 or AgaP_AGAP011798 or AgaP_AGAP008769 or AgaP_AGAP011834
   KEGG R01279

32. Palmitate:CoA ligase (AMP-forming), EC 6.2.1.12, 6.2.1.3
   diphosphate(3-) + AMP + palmitoyl-CoA ⇌ palmitate + CoA + ATP  (intracellular)
   Genes: AgaP_AGAP003623 or AgaP_AGAP008596 or AgaP_AGAP011603 or AgaP_AGAP001058 or AgaP_AGAP009695 or MetaCyc_GDCH_21399_MONOMER or MetaCyc_GDCH_24556_MONOMER or MetaCyc_GDCH_28613_MONOMER
   KEGG R01280

33. Palmitoyl-CoA:L-carnitine O-palmitoyltransferase, EC 2.3.1.21
   (R)-carnitine + palmitoyl-CoA ⇌ CoA + (S)-palmitoylcarnitine  (intracellular)
   Genes: AgaP_AGAP008907 or AgaP_AGAP010164 or MetaCyc_GDCH_21719_MONOMER or MetaCyc_GDCH_23060_MONOMER
   KEGG R01923

Genes: AgaP_AGAP007784, AgaP_AGAP011833, AgaP_AGAP006821, AgaP_AGAP011827, AgaP_AGAP001318, AgaP_AGAP011329, AgaP_AGAP009783, AgaP_AGAP001951, AgaP_AGAP008602, AgaP_AGAP005662, AgaP_AGAP007958, AgaP_AGAP008016, AgaP_AGAP011798, AgaP_AGAP011834, AgaP_AGAP006651, AgaP_AGAP010130, AgaP_AGAP010499, AgaP_AGAP008501, AgaP_AGAP008769, AgaP_AGAP000881, AgaP_AGAP003578, AgaP_AGAP003652, MetaCyc_GDCH_28561_MONOMER, MetaCyc_GDCH_28650_MONOMER, AgaP_AGAP003623, AgaP_AGAP008596, AgaP_AGAP011603, AgaP_AGAP001058, AgaP_AGAP009695, MetaCyc_GDCH_21399_MONOMER, MetaCyc_GDCH_24556_MONOMER, MetaCyc_GDCH_28613_MONOMER, AgaP_AGAP008907, AgaP_AGAP010164, MetaCyc_GDCH_21719_MONOMER, MetaCyc_GDCH_23060_MONOMER